glycine degradation

Organism: Boechera stricta
Source: BstrictaCyc enzyme list, placed on PMN pathways by enzyme name (computationally predicted pathway/genome database)

Identifier: PWY0-1608
Pathway class: Glycine Degradation
Evidence in the reference record: experimental

Reaction steps:
1. glycine + a tetrahydrofolate + NAD+ => a 5,10-methylenetetrahydrofolate + ammonium + CO2 + NADH (EC 1.4.1.27; GCVMULTI-RXN)
   enzyme: gcv system, encoded by Bostr.23794s0591, Bostr.26527s0328
2. glycine + a 5,10-methylenetetrahydrofolate + H2O <=> L-serine + a tetrahydrofolate (EC 2.1.2.1; GLYOHMETRANS-RXN)
   enzyme: 5,10-methylenetetrahydrofolate:glycine hydroxymethyltransferase, encoded by Bostr.15697s0093, Bostr.6773s0008, Bostr.5942s0001, Bostr.29827s0143, Bostr.9017s0019, Bostr.9017s0022, Bostr.12659s0054, Bostr.25542s0227
3. L-serine => pyruvate + ammonium (EC 4.3.1.17; 4.3.1.17-RXN)
   enzyme: L-serine deaminase, encoded by Bostr.25463s0164

Genes (11): Bostr.23794s0591, Bostr.26527s0328, Bostr.15697s0093, Bostr.6773s0008, Bostr.5942s0001, Bostr.29827s0143, Bostr.9017s0019, Bostr.9017s0022, Bostr.12659s0054, Bostr.25542s0227, Bostr.25463s0164
